Organism: Brassica rapa
Source: MapMan bin assignment (PLAZA 5.0)

Genes assigned to this bin (12):
BraA09t36773Z, BraA08t34139Z, BraA02t09133Z, BraA04t16908Z, BraA03t11553Z, BraA01t03011Z, BraA06t26331Z, BraA04t16315Z, BraA05t19235Z, BraA07t31581Z, BraA09t36774Z, BraA03t15426Z

MapMan bin: Redox homeostasis > thiol-based redox regulation > thioredoxin reductase activities > NADPH-dependent thioredoxin reductase
Identifier: 10.4.1.1
Parent bin: Redox homeostasis > thiol-based redox regulation > thioredoxin reductase activities
